Fructose and mannose metabolism - Mesocricetus auratus (golden hamster)
KEGG pathway maua00051
Organism: Mesocricetus auratus (golden hamster) (Eukaryotes > Animals > Mammals > Rodents)
Projected from a reference pathway through KEGG orthologs, so not all of it need apply to this organism.
Class: Metabolism > Carbohydrate metabolism

GDP-Man biosynthesis, Man => GDP-Man (module M01015, complete in this genome)
Step 1: D-Mannose => D-Mannose 6-phosphate. ATP + D-Mannose <=> ADP + D-Mannose 6-phosphate (R01326, EC 2.7.1.1). Catalysed by hexokinase: Hkdc1 (101839646), Hk1 (101839911), Hk2 (101831511), Hk3 (101825158).
Step 2: D-Mannose 6-phosphate <=> D-Mannose 1-phosphate (R01818, EC 5.4.2.8). Catalysed by phosphomannomutase: Pmm2 (101822891), Pmm1 (101842232).
Step 3: D-Mannose 1-phosphate => GDP-mannose. GTP + D-Mannose 1-phosphate <=> Diphosphate + GDP-mannose (R00885, EC 2.7.7.13). Catalysed by mannose-1-phosphate guanylyltransferase: Gmppb (101837254), Gmppa (101836703).

GDP-L-Fuc biosynthesis, GDP-Man => GDP-L-Fuc (module M01016, complete in this genome)
Step 1: GDP-mannose => GDP-4-dehydro-6-deoxy-D-mannose. GDP-mannose <=> GDP-4-dehydro-6-deoxy-D-mannose + H2O (R00888, EC 4.2.1.47). Catalysed by GDPmannose 4,6-dehydratase: Gmds (101837040).
Step 2: GDP-4-dehydro-6-deoxy-D-mannose => GDP-L-fucose. GDP-L-fucose + NADP+ <=> GDP-4-dehydro-6-deoxy-D-mannose + NADPH + H+ (R05692, EC 1.1.1.271). Catalysed by GDP-L-fucose synthase: Gfus (101835210).

Further reactions
- D-Fructose 6-phosphate <=> D-Mannose 6-phosphate. D-Mannose 6-phosphate <=> D-Fructose 6-phosphate (R00772, EC 5.3.1.8). Catalysed by mannose-6-phosphate isomerase: Mpi (101824154).
- D-Fructose => D-Fructose 6-phosphate. ATP + D-Fructose <=> ADP + D-Fructose 6-phosphate (R00760, EC 2.7.1.1). Catalysed by hexokinase: Hkdc1, Hk1, Hk2, Hk3.
- D-Fructose 6-phosphate => D-Fructose 1,6-bisphosphate. ATP + D-Fructose 6-phosphate <=> ADP + D-Fructose 1,6-bisphosphate (R00756, EC 2.7.1.11). Catalysed by 6-phosphofructokinase 1: Pfkl (101832271), Pfkm (101830760), Pfkp (101840180).
- D-Fructose 1,6-bisphosphate => D-Fructose 6-phosphate. D-Fructose 1,6-bisphosphate + H2O <=> D-Fructose 6-phosphate + Orthophosphate (R00762, EC 3.1.3.11). Catalysed by fructose-1,6-bisphosphatase I: Fbp2 (101822404), Fbp1 (101835605).
- D-Fructose 1,6-bisphosphate <=> D-Glyceraldehyde 3-phosphate. D-Fructose 1,6-bisphosphate <=> Glycerone phosphate + D-Glyceraldehyde 3-phosphate (R01068, EC 4.1.2.13). Catalysed by fructose-bisphosphate aldolase, class I: Aldoa (101839423), Aldob (101835266), Aldoc (101828733), 101835270.
- D-Glyceraldehyde 3-phosphate <=> Glycerone phosphate (R01015, EC 5.3.1.1). Catalysed by triosephosphate isomerase (TIM): Tpi1 (101843280).
- beta-D-Fructose 2,6-bisphosphate => D-Fructose 6-phosphate. beta-D-Fructose 2,6-bisphosphate + H2O <=> D-Fructose 6-phosphate + Orthophosphate (R00763, EC 3.1.3.46). Catalysed by 6-phosphofructo-2-kinase / fructose-2,6-biphosphatase 3: Pfkfb3 (101836708); fructose-2,6-bisphosphatase: Tigar (101842831); 6-phosphofructo-2-kinase / fructose-2,6-biphosphatase 1: Pfkfb1 (101838288); 6-phosphofructo-2-kinase / fructose-2,6-biphosphatase 2: Pfkfb2 (101842182); 6-phosphofructo-2-kinase / fructose-2,6-biphosphatase 4: Pfkfb4 (101825841).
- D-Fructose => D-Fructose 1-phosphate. ATP + D-Fructose <=> ADP + D-Fructose 1-phosphate (R00866, EC 2.7.1.3). Catalysed by ketohexokinase: Khk (101841804).
- D-Fructose 1-phosphate <=> Glycerone phosphate + D-Glyceraldehyde (R02568, EC 4.1.2.13). Catalysed by fructose-bisphosphate aldolase, class I: Aldoa, Aldob, Aldoc, 101835270.
- D-Glyceraldehyde => D-Glyceraldehyde 3-phosphate. ATP + D-Glyceraldehyde <=> ADP + D-Glyceraldehyde 3-phosphate (R01059, EC 2.7.1.28). Catalysed by triose/dihydroxyacetone kinase / FAD-AMP lyase (cyclizing): Tkfc (101840859).
- beta-D-Fructose 2,6-bisphosphate => beta-D-Fructose 6-phosphate. beta-D-Fructose 2,6-bisphosphate + H2O <=> beta-D-Fructose 6-phosphate + Orthophosphate (R02731, EC 3.1.3.46). Catalysed by 6-phosphofructo-2-kinase / fructose-2,6-biphosphatase 3: Pfkfb3; fructose-2,6-bisphosphatase: Tigar.
- D-Sorbitol <=> D-Fructose. D-Sorbitol + NAD+ <=> D-Fructose + NADH + H+ (R00875, EC 1.1.1.14). Catalysed by L-iditol 2-dehydrogenase: Sord (101843575).
- D-Sorbitol <=> alpha-D-Glucose. D-Sorbitol + NADP+ <=> alpha-D-Glucose + NADPH + H+ (R01787, EC 1.1.1.21). Catalysed by aldehyde reductase: Akr1b10 (101840583), Akr1b10 (101824903), 110343175, 101840308.
- L-Fucose => L-Fucose 1-phosphate. ATP + L-Fucose <=> ADP + L-Fucose 1-phosphate (R03161, EC 2.7.1.52). Catalysed by fucokinase: Fcsk (101836110).
- L-Fucose 1-phosphate <=> GDP-L-fucose. GTP + L-Fucose 1-phosphate <=> Diphosphate + GDP-L-fucose (R01951, EC 2.7.7.30). Catalysed by fucose-1-phosphate guanylyltransferase: Fpgt (101838696).
- L-Fuconate => 2-Dehydro-3-deoxy-L-fuconate. L-Fuconate <=> 2-Dehydro-3-deoxy-L-fuconate + H2O (R03688, EC 4.2.1.68). Catalysed by L-fuconate dehydratase: Enosf1 (101829719).

Compounds on the reference map, across all species
D-Fructose 6-phosphate; D-Fructose; GDP-mannose; Glycerone phosphate; D-Glyceraldehyde 3-phosphate; D-Mannose; (S)-Lactate; L-Sorbose; alpha-D-Glucose; D-Mannose 6-phosphate; GDP-L-fucose; D-Fructose 1,6-bisphosphate; Mannitol; (S)-Lactaldehyde; Mannan; L-Rhamnose; D-Glyceraldehyde; D-Mannose 1-phosphate; D-Mannitol 1-phosphate; beta-D-Fructose 2,6-bisphosphate; D-Sorbitol; L-Rhamnulose; GDP-D-mannuronate; L-Fucose; D-Fructose 1-phosphate; Sorbitol 6-phosphate; L-Fuculose 1-phosphate; L-Rhamnulose 1-phosphate; GDP-4-dehydro-6-deoxy-D-mannose; Fructan; D-Allose; L-Fuconate; L-Fuculose; (Alginate)n; L-Rhamnonate; L-Rhamnofuranose; 1,4-beta-D-Mannan; Sorbose 1-phosphate; D-Allose 6-phosphate; GDP-6-deoxy-D-talose; L-Fucose 1-phosphate; L-Rhamnono-1,4-lactone; GDP-6-deoxy-D-mannose; beta-D-Fructose 2-phosphate; 2-Dehydro-3-deoxy-L-fuconate; 2-Dehydro-3-deoxy-L-rhamnonate; (beta-D-Mannuronate)n; Oligouronide with 4-deoxy-alpha-L-erythro-hex-4-enopyranuronosyl group; ADP-mannose; 2-(alpha-D-Mannosyl)-3-phosphoglycerate; 2-O-(alpha-D-Mannosyl)-D-glycerate; L-Fucono-1,5-lactone; D-Allulose 6-phosphate; 2,4-Diketo-3-deoxy-L-fuconate; beta-L-Fucopyranose

Modules complete in this genome
- GDP-L-Fuc biosynthesis, GDP-Man => GDP-L-Fuc (M01016)
- GDP-Man biosynthesis, Man => GDP-Man (M01015)
- GDP-Man biosynthesis, Fru-6P => GDP-Man (M01000)

Related pathways
- Glycolysis / Gluconeogenesis; Galactose metabolism; Ascorbate and aldarate metabolism; N-Glycan biosynthesis; Amino sugar and nucleotide sugar metabolism; Pyruvate metabolism
